Pathway: Purine metabolism - Photobacterium profundum
KEGG pathway ppr00230
Organism: Photobacterium profundum (Prokaryotes > Bacteria > other Gammaproteobacteria > Photobacterium)
Derived from the reference map by orthology, which does not show that the pathway is active here.
Class: Metabolism > Nucleotide metabolism

[Adenine ribonucleotide degradation, AMP => Urate (module M00958, complete in this genome)]
(1) AMP => IMP. Reaction R00181. No gene is listed for this step.
(2) IMP => Inosine. IMP + H2O <=> Inosine + Orthophosphate (R01126, EC 3.1.3.5). Catalysed by 5'-nucleotidase: SO3317 (PBPRB0897), PBPRB1892; 5'/3'-nucleotidase: PBPRA3074; 5'-nucleotidase / UDP-sugar diphosphatase: ECS0533 (PBPRA2836).
(3) From the substrate of step 1: AMP => Adenosine. AMP + H2O <=> Adenosine + Orthophosphate (R00183, EC 3.1.3.5). Catalysed by 5'-nucleotidase: SO3317, PBPRB1892; 5'/3'-nucleotidase: PBPRA3074; 5'-nucleotidase / UDP-sugar diphosphatase: ECS0533.
(4) Adenosine => Inosine. Adenosine + H2O <=> Inosine + Ammonia (R01560, EC 3.5.4.4). Catalysed by adenosine deaminase: PBPRA3496; purine-nucleoside/S-methyl-5'-thioadenosine phosphorylase / adenosine deaminase: C3115 (PBPRA3020).
(5) Inosine <=> Hypoxanthine. Inosine + Orthophosphate <=> Hypoxanthine + alpha-D-Ribose 1-phosphate (R01863, EC 2.4.2.1). Catalysed by purine-nucleoside phosphorylase: C5468 (PBPRA0633), DEOD (PBPRB0062); purine-nucleoside/S-methyl-5'-thioadenosine phosphorylase / adenosine deaminase: C3115; purine/pyrimidine-nucleoside phosphorylase: Y0973 (PBPRA3416).
(6) Hypoxanthine => Xanthine. Hypoxanthine + NAD+ + H2O <=> Xanthine + NADH + H+ (R01768, EC 1.17.1.4). Catalysed by xanthine dehydrogenase small subunit: SMB21011 (PBPRA2243); xanthine dehydrogenase large subunit: AGR_C_42 (PBPRA2244).
(7) Xanthine => Urate. Xanthine + NAD+ + H2O <=> Urate + NADH + H+ (R02103, EC 1.17.1.4). Catalysed by xanthine dehydrogenase small subunit: SMB21011; xanthine dehydrogenase large subunit: AGR_C_42.

[Guanine ribonucleotide biosynthesis, IMP => GDP,GTP (module M00050, complete in this genome)]
(1) IMP => Xanthosine 5'-phosphate. IMP + NAD+ + H2O <=> Xanthosine 5'-phosphate + NADH + H+ (R01130, EC 1.1.1.205). Catalysed by IMP dehydrogenase: T0346 (PBPRA0780).
(2) Xanthosine 5'-phosphate => GMP. ATP + Xanthosine 5'-phosphate + Ammonia <=> AMP + Diphosphate + GMP (R01230, EC 6.3.5.2). Catalysed by GMP synthase (glutamine-hydrolysing): PBPRA0781. Alternatively: ATP + Xanthosine 5'-phosphate + L-Glutamine + H2O <=> AMP + Diphosphate + GMP + L-Glutamate (R01231, EC 6.3.5.2). Catalysed by GMP synthase (glutamine-hydrolysing): PBPRA0781.
(3) GMP <=> GDP. ATP + GMP <=> ADP + GDP (R00332, EC 2.7.4.8). Catalysed by guanylate kinase: GMK (PBPRA0191).
(4) GDP <=> GTP. ATP + GDP <=> ADP + GTP (R00330, EC 2.7.4.6). Catalysed by nucleoside-diphosphate kinase: PLU1372 (PBPRA0759).

[Adenine ribonucleotide biosynthesis, IMP => ADP,ATP (module M00049, complete in this genome)]
(1) IMP => N6-(1,2-Dicarboxyethyl)-AMP. GTP + IMP + L-Aspartate <=> GDP + Orthophosphate + N6-(1,2-Dicarboxyethyl)-AMP (R01135, EC 6.3.4.4). Catalysed by adenylosuccinate synthase: S4600 (PBPRA3345), VVA1235 (PBPRB1785), VV20768 (PBPRB1786).
(2) N6-(1,2-Dicarboxyethyl)-AMP => AMP. N6-(1,2-Dicarboxyethyl)-AMP <=> Fumarate + AMP (R01083, EC 4.3.2.2). Catalysed by adenylosuccinate lyase: T1688 (PBPRA1145).
(3) AMP <=> ADP. ATP + AMP <=> 2 ADP (R00127, EC 2.7.4.3). Catalysed by adenylate kinase: S0426 (PBPRA1024).
(4) ADP <=> ATP. ATP + NDP <=> ADP + Nucleoside triphosphate (R00331, EC 2.7.4.6). Catalysed by nucleoside-diphosphate kinase: PLU1372.

[Deoxyribonucleotide biosynthesis, ADP/GDP/CDP/UDP => dATP/dGTP/dCTP/dUTP (module M00053, complete in this genome)]
(1) ADP => dADP. dADP + Thioredoxin disulfide + H2O <=> Thioredoxin + ADP (R02017, EC 1.17.4.1). Catalysed by ribonucleoside-diphosphate reductase alpha chain: PA5497 (PBPRA2142), SF2316 (PBPRA2459); ribonucleoside-diphosphate reductase beta chain: NRDB (PBPRA2460).
(2) dADP <=> dATP. ATP + dADP <=> ADP + dATP (R01137, EC 2.7.4.6). Catalysed by nucleoside-diphosphate kinase: PLU1372.
(3) New starting compound: GDP => dGDP. dGDP + Thioredoxin disulfide + H2O <=> GDP + Thioredoxin (R02019, EC 1.17.4.1). Catalysed by ribonucleoside-diphosphate reductase alpha chain: PA5497, SF2316; ribonucleoside-diphosphate reductase beta chain: NRDB.
(4) dGDP <=> dGTP. ATP + dGDP <=> ADP + dGTP (R01857, EC 2.7.4.6). Catalysed by nucleoside-diphosphate kinase: PLU1372.
(5) New starting compound: CDP => dCDP. dCDP + Thioredoxin disulfide + H2O <=> Thioredoxin + CDP (R02024, EC 1.17.4.1). Catalysed by ribonucleoside-diphosphate reductase alpha chain: PA5497, SF2316; ribonucleoside-diphosphate reductase beta chain: NRDB.
(6) dCDP => dCTP. ATP + dCDP <=> ADP + dCTP (R02326, EC 2.7.4.6). Catalysed by nucleoside-diphosphate kinase: PLU1372.
(7) New starting compound: UDP => dUDP. dUDP + Thioredoxin disulfide + H2O <=> Thioredoxin + UDP (R02018, EC 1.17.4.1). Catalysed by ribonucleoside-diphosphate reductase alpha chain: PA5497, SF2316; ribonucleoside-diphosphate reductase beta chain: NRDB.
(8) dUDP => dUTP. ATP + dUDP <=> ADP + dUTP (R02331, EC 2.7.4.6). Catalysed by nucleoside-diphosphate kinase: PLU1372.

[Guanine ribonucleotide degradation, GMP => Urate (module M00959, complete in this genome)]
(1) GMP => Guanosine. GMP + H2O <=> Guanosine + Orthophosphate (R01227, EC 3.1.3.5). Catalysed by 5'-nucleotidase: SO3317, PBPRB1892; 5'/3'-nucleotidase: PBPRA3074; 5'-nucleotidase / UDP-sugar diphosphatase: ECS0533.
(2) Guanosine <=> Guanine. Guanosine + Orthophosphate <=> Guanine + alpha-D-Ribose 1-phosphate (R02147, EC 2.4.2.1). Catalysed by purine-nucleoside phosphorylase: C5468, DEOD; purine-nucleoside/S-methyl-5'-thioadenosine phosphorylase / adenosine deaminase: C3115; purine/pyrimidine-nucleoside phosphorylase: Y0973.
(3) Guanine => Xanthine. Guanine + H2O <=> Xanthine + Ammonia (R01676, EC 3.5.4.3). Catalysed by guanine deaminase: SMB21293 (PBPRA1930), GUAD (PBPRA2246).
(4) Xanthine => Urate. Reaction R02103 (SMB21011, AGR_C_42), as in step 7 of module M00958.

[De novo purine biosynthesis, PRPP + glutamine => IMP (module M00048, partly present)]
(1) 5-Phospho-alpha-D-ribose 1-diphosphate + L-Glutamine => 5-Phosphoribosylamine. 5-Phosphoribosylamine + Diphosphate + L-Glutamate <=> L-Glutamine + 5-Phospho-alpha-D-ribose 1-diphosphate + H2O (R01072, EC 2.4.2.14). Catalysed by amidophosphoribosyltransferase: YPO2772 (PBPRA2648).
(2) 5-Phosphoribosylamine => 5'-Phosphoribosylglycinamide. ATP + 5-Phosphoribosylamine + Glycine <=> ADP + Orthophosphate + 5'-Phosphoribosylglycinamide (R04144, EC 6.3.4.13). Catalysed by phosphoribosylamine---glycine ligase: VV3143 (PBPRA3420).
(3) 5'-Phosphoribosylglycinamide => 5'-Phosphoribosyl-N-formylglycinamide. 10-Formyltetrahydrofolate + 5'-Phosphoribosylglycinamide <=> Tetrahydrofolate + 5'-Phosphoribosyl-N-formylglycinamide (R04325, EC 2.1.2.2). Catalysed by phosphoribosylglycinamide formyltransferase 1: S2693 (PBPRA2911). Alternatively: Formate + ATP + 5'-Phosphoribosylglycinamide <=> ADP + Orthophosphate + 5'-Phosphoribosyl-N-formylglycinamide (R06974, EC 6.3.1.21). Catalysed by phosphoribosylglycinamide formyltransferase 2: STM1883 (PBPRA1685).
(4) 5'-Phosphoribosyl-N-formylglycinamide => 2-(Formamido)-N1-(5'-phosphoribosyl)acetamidine. ATP + 5'-Phosphoribosyl-N-formylglycinamide + L-Glutamine + H2O <=> ADP + Orthophosphate + 2-(Formamido)-N1-(5'-phosphoribosyl)acetamidine + L-Glutamate (R04463, EC 6.3.5.3). Catalysed by phosphoribosylformylglycinamidine synthase: PLU3317 (PBPRA0788).
(5) 2-(Formamido)-N1-(5'-phosphoribosyl)acetamidine => Aminoimidazole ribotide. ATP + 2-(Formamido)-N1-(5'-phosphoribosyl)acetamidine <=> ADP + Orthophosphate + Aminoimidazole ribotide (R04208, EC 6.3.3.1). Catalysed by phosphoribosylformylglycinamidine cyclo-ligase: PURM (PBPRA2910).
(6) Aminoimidazole ribotide => 5-Carboxyamino-1-(5-phospho-D-ribosyl)imidazole. Reaction R07404. No gene is listed for this step.
(7) 5-Carboxyamino-1-(5-phospho-D-ribosyl)imidazole <=> 1-(5-Phospho-D-ribosyl)-5-amino-4-imidazolecarboxylate (R07405, EC 5.4.99.18). Catalysed by 5-(carboxyamino)imidazole ribonucleotide mutase: PURK (PBPRA3574).
(8) 1-(5-Phospho-D-ribosyl)-5-amino-4-imidazolecarboxylate <=> 1-(5'-Phosphoribosyl)-5-amino-4-(N-succinocarboxamide)-imidazole. ATP + 1-(5-Phospho-D-ribosyl)-5-amino-4-imidazolecarboxylate + L-Aspartate <=> ADP + Orthophosphate + 1-(5'-Phosphoribosyl)-5-amino-4-(N-succinocarboxamide)-imidazole (R04591, EC 6.3.2.6). Catalysed by phosphoribosylaminoimidazole-succinocarboxamide synthase: PBPRA1469.
(9) 1-(5'-Phosphoribosyl)-5-amino-4-(N-succinocarboxamide)-imidazole <=> 1-(5'-Phosphoribosyl)-5-amino-4-imidazolecarboxamide. 1-(5'-Phosphoribosyl)-5-amino-4-(N-succinocarboxamide)-imidazole <=> Fumarate + 1-(5'-Phosphoribosyl)-5-amino-4-imidazolecarboxamide (R04559, EC 4.3.2.2). Catalysed by adenylosuccinate lyase: T1688.
(10) 1-(5'-Phosphoribosyl)-5-amino-4-imidazolecarboxamide => 1-(5'-Phosphoribosyl)-5-formamido-4-imidazolecarboxamide. 10-Formyltetrahydrofolate + 1-(5'-Phosphoribosyl)-5-amino-4-imidazolecarboxamide <=> Tetrahydrofolate + 1-(5'-Phosphoribosyl)-5-formamido-4-imidazolecarboxamide (R04560, EC 2.1.2.3). Catalysed by phosphoribosylaminoimidazolecarboxamide formyltransferase / IMP cyclohydrolase: SF4078 (PBPRA3419).
(11) 1-(5'-Phosphoribosyl)-5-formamido-4-imidazolecarboxamide <=> IMP. IMP + H2O <=> 1-(5'-Phosphoribosyl)-5-formamido-4-imidazolecarboxamide (R01127, EC 3.5.4.10). Catalysed by phosphoribosylaminoimidazolecarboxamide formyltransferase / IMP cyclohydrolase: SF4078.

[Purine degradation, xanthine => urea (module M00546, partly present)]
(1) Xanthine => Urate. Reaction R02103 (SMB21011, AGR_C_42), as in step 7 of module M00958.
(2) Urate => 5-Hydroxyisourate. Reaction R02106 or R09514. No gene is listed for this step.
(3) 5-Hydroxyisourate => 5-Hydroxy-2-oxo-4-ureido-2,5-dihydro-1H-imidazole-5-carboxylate. 5-Hydroxyisourate + H2O <=> 5-Hydroxy-2-oxo-4-ureido-2,5-dihydro-1H-imidazole-5-carboxylate (R06601, EC 3.5.2.17). Catalysed by 5-hydroxyisourate hydrolase: AGR_C_42 (PBPRA2264).
(4) 5-Hydroxy-2-oxo-4-ureido-2,5-dihydro-1H-imidazole-5-carboxylate => (S)-Allantoin. 5-Hydroxy-2-oxo-4-ureido-2,5-dihydro-1H-imidazole-5-carboxylate <=> (S)-Allantoin + CO2 (R06604, EC 4.1.1.97). Catalysed by 2-oxo-4-hydroxy-4-carboxy-5-ureidoimidazoline decarboxylase: RSC2121 (PBPRA2262).
(5) (S)-Allantoin <=> Allantoate. (S)-Allantoin + H2O <=> Allantoate (R02425, EC 3.5.2.5). Catalysed by allantoinase: RB1169 (PBPRA2263).
(6) Allantoate <=> Urea. Allantoate + H2O <=> (S)-Ureidoglycolate + Urea (R02422, EC 3.5.3.4). Catalysed by allantoicase: RB0787 (PBPRA2261).

[Further reactions]
  D-Ribose 5-phosphate => 5-Phospho-alpha-D-ribose 1-diphosphate. ATP + D-Ribose 5-phosphate <=> AMP + 5-Phospho-alpha-D-ribose 1-diphosphate (R01049, EC 2.7.6.1). Catalysed by ribose-phosphate pyrophosphokinase: S1294 (PBPRA2849).
  1-(5'-Phosphoribosyl)-5-amino-4-imidazolecarboxamide <=> 5-Amino-4-imidazolecarboxyamide. 1-(5'-Phosphoribosyl)-5-amino-4-imidazolecarboxamide + Diphosphate <=> 5-Amino-4-imidazolecarboxyamide + 5-Phospho-alpha-D-ribose 1-diphosphate (R04378, EC 2.4.2.7). Catalysed by adenine phosphoribosyltransferase: S0421 (PBPRA1016).
  AMP => Adenine. AMP + H2O <=> Adenine + D-Ribose 5-phosphate (R00182, EC 3.2.2.4). Catalysed by pyrimidine/purine-5'-nucleotide nucleosidase: STY3108 (PBPRA2985).
  Adenine => Hypoxanthine. Adenine + H2O <=> Hypoxanthine + Ammonia (R01244, EC 3.5.4.2). Catalysed by adenine deaminase: SAV5577 (PBPRB1184), SAV5577 (PBPRB1379).
  Hypoxanthine => IMP. IMP + Diphosphate <=> Hypoxanthine + 5-Phospho-alpha-D-ribose 1-diphosphate (R01132, EC 2.4.2.8). Catalysed by hypoxanthine phosphoribosyltransferase: PBPRA1638, T0175 (PBPRA3180).
  Adenine <=> Deoxyadenosine. Deoxyadenosine + Orthophosphate <=> Adenine + 2-Deoxy-D-ribose 1-phosphate (R02557, EC 2.4.2.1). Catalysed by purine-nucleoside phosphorylase: C5468, DEOD.
  dAMP <=> dADP. ATP + dAMP <=> ADP + dADP (R01547, EC 2.7.4.3). Catalysed by adenylate kinase: S0426.
  dAMP <=> Deoxyadenosine. dAMP + H2O <=> Deoxyadenosine + Orthophosphate (R02088, EC 3.1.3.5, 3.1.3.89). Catalysed by 5'-nucleotidase: SO3317, PBPRB1892; 5'/3'-nucleotidase: PBPRA3074; 5'-deoxynucleotidase: SF2367 (PBPRA2627); 5'-nucleotidase / UDP-sugar diphosphatase: ECS0533.
  Deoxyadenosine => Deoxyinosine. Deoxyadenosine + H2O <=> Deoxyinosine + Ammonia (R02556, EC 3.5.4.4). Catalysed by adenosine deaminase: PBPRA3496.
  Deoxyinosine <=> Hypoxanthine. Deoxyinosine + Orthophosphate <=> Hypoxanthine + 2-Deoxy-D-ribose 1-phosphate (R02748, EC 2.4.2.1). Catalysed by purine-nucleoside phosphorylase: C5468, DEOD.
  AMP <=> Adenine. AMP + Diphosphate <=> Adenine + 5-Phospho-alpha-D-ribose 1-diphosphate (R00190, EC 2.4.2.7). Catalysed by adenine phosphoribosyltransferase: S0421.
  Inosine <=> IMP. ATP + Inosine <=> ADP + IMP (R01131, EC 2.7.1.73). Catalysed by inosine kinase: YPO3095 (PBPRA1026), SF0422 (PBPRA1908).
  Adenosine <=> Adenine. Adenosine + Orthophosphate <=> Adenine + alpha-D-Ribose 1-phosphate (R01561, EC 2.4.2.1). Catalysed by purine-nucleoside phosphorylase: C5468, DEOD; purine-nucleoside/S-methyl-5'-thioadenosine phosphorylase / adenosine deaminase: C3115; purine/pyrimidine-nucleoside phosphorylase: Y0973.
  Xanthine => Xanthosine 5'-phosphate. Xanthosine 5'-phosphate + Diphosphate <=> Xanthine + 5-Phospho-alpha-D-ribose 1-diphosphate (R02142, EC 2.4.2.22, 2.4.2.8). Catalysed by hypoxanthine phosphoribosyltransferase: PBPRA1638, T0175; xanthine phosphoribosyltransferase: PLU1241 (PBPRA0836).
  Xanthosine 5'-phosphate => Xanthosine. Xanthosine 5'-phosphate + H2O <=> Xanthosine + Orthophosphate (R02719, EC 3.1.3.5). Catalysed by 5'-nucleotidase: SO3317, PBPRB1892; 5'/3'-nucleotidase: PBPRA3074; 5'-nucleotidase / UDP-sugar diphosphatase: ECS0533.
  Xanthosine <=> Xanthine. Xanthosine + Orthophosphate <=> Xanthine + alpha-D-Ribose 1-phosphate (R02297, EC 2.4.2.1). Catalysed by purine-nucleoside phosphorylase: C5468, DEOD; purine/pyrimidine-nucleoside phosphorylase: Y0973.
  (S)-Ureidoglycolate <=> Urea + Glyoxylate. (S)-Ureidoglycolate <=> Glyoxylate + Urea (R00776, EC 4.3.2.3). Catalysed by ureidoglycolate lyase: PBPRA2260.
  Carbamoyl phosphate => HCO3- + Ammonia. ATP + Ammonia + HCO3- <=> ADP + Carbamoyl phosphate + H2O (R00150, EC 2.7.2.2). Catalysed by carbamate kinase: CV3780 (PBPRA0476), STY0580 (PBPRA1990), T4500 (PBPRB1784), CV3780 (PBPRB1918).
  ADP => P1,P4-Bis(5'-adenosyl)tetraphosphate. ADP + ATP <=> Orthophosphate + P1,P4-Bis(5'-adenosyl)tetraphosphate (R00126, EC 2.7.7.53). Catalysed by sulfate adenylyltransferase (ADP) / ATP adenylyltransferase: SLL0509 (PBPRA1434).
  P1,P4-Bis(5'-adenosyl)tetraphosphate => ADP. P1,P4-Bis(5'-adenosyl)tetraphosphate + H2O <=> 2 ADP (R00125, EC 3.6.1.41). Catalysed by bis(5'-nucleosyl)-tetraphosphatase (symmetrical): S0048 (PBPRA0400).
  ATP => AMP. ATP + H2O <=> AMP + Diphosphate (R00087, EC 3.6.1.9). Catalysed by nucleoside triphosphate diphosphatase: STY3083 (PBPRA3081).
  ATP => 3',5'-Cyclic AMP. ATP <=> 3',5'-Cyclic AMP + Diphosphate (R00089, EC 4.6.1.1). Catalysed by adenylate cyclase, class 1: CYAA (PBPRA3526); adenylate cyclase, class 2: YPO1178 (PBPRB0776).
  3',5'-Cyclic AMP => AMP. 3',5'-Cyclic AMP + H2O <=> AMP (R00191, EC 3.1.4.53). Catalysed by 3',5'-cyclic-AMP phosphodiesterase: PLU3952 (PBPRA0453), PBPRA1658.
  ATP => dATP. ATP + Formate <=> dATP + CO2 + H2O (R11634, EC 1.1.98.6). Catalysed by ribonucleoside-triphosphate reductase (formate): S4514 (PBPRB0442).
  GMP => IMP. IMP + Ammonia + NADP+ <=> GMP + NADPH + H+ (R01134, EC 1.7.1.7). Catalysed by GMP reductase: S0103 (PBPRB1716).
  GMP <=> Guanosine. ATP + Guanosine <=> ADP + GMP (R01228, EC 2.7.1.73). Catalysed by inosine kinase: YPO3095, SF0422.
  Guanine => GMP. GMP + Diphosphate <=> Guanine + 5-Phospho-alpha-D-ribose 1-diphosphate (R01229, EC 2.4.2.22, 2.4.2.8). Catalysed by hypoxanthine phosphoribosyltransferase: PBPRA1638, T0175; xanthine phosphoribosyltransferase: PLU1241.
  dGTP => dGMP. dGTP + H2O <=> dGMP + Diphosphate (R01855, EC 3.6.1.-). Catalysed by XTP/dITP diphosphohydrolase: S3149 (PBPRA3148).
  dGMP <=> Deoxyguanosine. dGMP + H2O <=> Deoxyguanosine + Orthophosphate (R01968, EC 3.1.3.5, 3.1.3.89). Catalysed by 5'-nucleotidase: SO3317, PBPRB1892; 5'/3'-nucleotidase: PBPRA3074; 5'-deoxynucleotidase: SF2367; 5'-nucleotidase / UDP-sugar diphosphatase: ECS0533.
  dGMP <=> dGDP. ATP + dGMP <=> ADP + dGDP (R02090, EC 2.7.4.8). Catalysed by guanylate kinase: GMK.
  N6-Succino-2-amino-2'-deoxyadenylate => dZMP. N6-Succino-2-amino-2'-deoxyadenylate <=> dZMP + Fumarate (R12851, EC 4.3.2.2). Catalysed by adenylosuccinate lyase: T1688.
  dZMP => dZDP. dZMP + ATP <=> dZDP + ADP (R12852, EC 2.7.4.8). Catalysed by guanylate kinase: GMK.
  dZDP => dZTP. dZDP + ATP <=> dZTP + ADP (R12853, EC 2.7.4.6). Catalysed by nucleoside-diphosphate kinase: PLU1372.
  Deoxyguanosine <=> Guanine. Deoxyguanosine + Orthophosphate <=> Guanine + 2-Deoxy-D-ribose 1-phosphate (R01969, EC 2.4.2.1). Catalysed by purine-nucleoside phosphorylase: C5468, DEOD.
  dGTP => Deoxyguanosine. dGTP + H2O <=> Deoxyguanosine + Triphosphate (R01856, EC 3.1.5.1). Catalysed by dGTPase: S0155 (PBPRA2536), PBPRA2628.
  GTP => GMP. GTP + H2O <=> GMP + Diphosphate (R00426, EC 3.6.1.9). Catalysed by nucleoside triphosphate diphosphatase: STY3083.
  GTP => Guanosine 3'-diphosphate 5'-triphosphate. ATP + GTP <=> AMP + Guanosine 3'-diphosphate 5'-triphosphate (R00429, EC 2.7.6.5). Catalysed by GTP pyrophosphokinase: Y0811 (PBPRA3082); GTP diphosphokinase / guanosine-3',5'-bis(diphosphate) 3'-diphosphatase: C4475 (PBPRA0189).
  Guanosine 3'-diphosphate 5'-triphosphate <=> Guanosine 3',5'-bis(diphosphate). Guanosine 3'-diphosphate 5'-triphosphate + H2O <=> Guanosine 3',5'-bis(diphosphate) + Orthophosphate (R03409, EC 3.6.1.11, 3.6.1.40). Catalysed by exopolyphosphatase / guanosine-5'-triphosphate,3'-diphosphate pyrophosphatase: PLU2764 (PBPRA0724), SF3852 (PBPRA3543).
  Guanosine 3',5'-bis(diphosphate) <=> GDP. Guanosine 3',5'-bis(diphosphate) + H2O <=> GDP + Diphosphate (R00336, EC 3.1.7.2). Catalysed by GTP diphosphokinase / guanosine-3',5'-bis(diphosphate) 3'-diphosphatase: C4475; guanosine-3',5'-bis(diphosphate) 3'-pyrophosphohydrolase: XAC1185 (PBPRB0909).
  GTP => 3',5'-Cyclic GMP. GTP <=> 3',5'-Cyclic GMP + Diphosphate (R00434, EC 4.6.1.1). Catalysed by adenylate cyclase, class 1: CYAA; adenylate cyclase, class 2: YPO1178.
  GTP => dGTP. GTP + Formate <=> dGTP + CO2 + H2O (R11633, EC 1.1.98.6). Catalysed by ribonucleoside-triphosphate reductase (formate): S4514.
  ITP => IDP. ITP + H2O <=> IDP + Orthophosphate (R00719, EC 3.6.1.73). Catalysed by inosine/xanthosine triphosphatase: VV0708 (PBPRA0643).
  IDP <=> ITP. ATP + IDP <=> ADP + ITP (R00722, EC 2.7.4.6). Catalysed by nucleoside-diphosphate kinase: PLU1372.
  ITP => IMP. ITP + H2O <=> IMP + Diphosphate (R00720, EC 3.6.1.66). Catalysed by XTP/dITP diphosphohydrolase: S3149; nucleoside triphosphate diphosphatase: STY3083.
  ADP-ribose => D-Ribose 5-phosphate. ADP-ribose + H2O <=> AMP + D-Ribose 5-phosphate (R01054, EC 3.6.1.13, 3.6.1.-). Catalysed by ADP-ribose diphosphatase: PLU3953 (PBPRA0451), PRO0317 (PBPRB0986); ADP compounds hydrolase: STM3494 (PBPRA3470).
  alpha-D-Ribose 1-phosphate <=> D-Ribose 5-phosphate (R01057, EC 5.4.2.2, 5.4.2.7). Catalysed by phosphoglucomutase: S0616 (PBPRA1040); phosphopentomutase: PBPRA0632, YHFW (PBPRA2782).
  XTP => Xanthosine 5'-phosphate. XTP + H2O <=> Xanthosine 5'-phosphate + Diphosphate (R02720, EC 3.6.1.66). Catalysed by XTP/dITP diphosphohydrolase: S3149.
  dIDP <=> dITP. ATP + dIDP <=> ADP + dITP (R03530, EC 2.7.4.6). Catalysed by nucleoside-diphosphate kinase: PLU1372.
  dITP => 2'-Deoxyinosine 5'-phosphate. dITP + H2O <=> 2'-Deoxyinosine 5'-phosphate + Diphosphate (R03531, EC 3.6.1.66). Catalysed by XTP/dITP diphosphohydrolase: S3149.
  2',3'-Cyclic AMP => 3'-AMP. 2',3'-Cyclic AMP + H2O <=> 3'-AMP (R03537, EC 3.1.4.16). Catalysed by 2',3'-cyclic-nucleotide 2'-phosphodiesterase / 3'-nucleotidase: SF4273 (PBPRA3313), CPDC (PBPRB1234).
  3'-AMP => Adenosine. 3'-AMP + H2O <=> Adenosine + Orthophosphate (R01562, EC 3.1.3.6). Catalysed by 2',3'-cyclic-nucleotide 2'-phosphodiesterase / 3'-nucleotidase: SF4273, CPDC; 5'/3'-nucleotidase: PBPRA3074.
  2',3'-Cyclic GMP => Guanosine 3'-phosphate. 2',3'-Cyclic GMP + H2O <=> Guanosine 3'-phosphate (R05135, EC 3.1.4.16). Catalysed by 2',3'-cyclic-nucleotide 2'-phosphodiesterase / 3'-nucleotidase: SF4273, CPDC.
  Guanosine 3'-phosphate => Guanosine. Guanosine 3'-phosphate + H2O <=> Guanosine + Orthophosphate (R02148, EC 3.1.3.6). Catalysed by 2',3'-cyclic-nucleotide 2'-phosphodiesterase / 3'-nucleotidase: SF4273, CPDC; 5'/3'-nucleotidase: PBPRA3074.
  Sulfate => Adenylyl sulfate. ATP + Sulfate <=> Diphosphate + Adenylyl sulfate (R00529, EC 2.7.7.4). Catalysed by sulfate adenylyltransferase subunit 1: CYSN (PBPRA3310); sulfate adenylyltransferase subunit 2: VV0411 (PBPRA3311).
  Adenylyl sulfate => 3'-Phosphoadenylyl sulfate. ATP + Adenylyl sulfate <=> ADP + 3'-Phosphoadenylyl sulfate (R00509, EC 2.7.1.25). Catalysed by adenylylsulfate kinase: SF2773 (PBPRA3308).
  Adenylyl sulfate => P1,P4-Bis(5'-adenosyl)tetraphosphate. Adenylyl sulfate + ATP <=> Sulfate + P1,P4-Bis(5'-adenosyl)tetraphosphate (R01618, EC 2.7.7.53). Catalysed by sulfate adenylyltransferase (ADP) / ATP adenylyltransferase: SLL0509.

[Compounds on the reference map, across all species]
ATP; ADP; CO2; Ammonia; AMP; GDP; Glycine; DNA; GTP; RNA; Glyoxylate; 3'-Phosphoadenylyl sulfate; Adenosine 3',5'-bisphosphate; Sulfate; L-Glutamine; ITP; Urea; IDP; D-Ribose 5-phosphate; 5-Phospho-alpha-D-ribose 1-diphosphate; IMP; dATP; GMP; Adenine; Carbamoyl phosphate; dADP; Oxalate; Adenosine; Adenylyl sulfate; Guanine; Hypoxanthine; dGTP; HCO3-; Inosine; ADP-ribose; Deoxyguanosine; dAMP; dGDP; dGMP; Urate; Xanthine; Guanosine; Allantoate; Deoxyadenosine; 3',5'-Cyclic AMP; (S)-Ureidoglycolate; alpha-D-Ribose 1-phosphate; Xanthosine 5'-phosphate; XTP; Oxalureate; 3',5'-Cyclic GMP; Guanosine 3',5'-bis(diphosphate); P1,P4-Bis(5'-adenosyl)tetraphosphate; P1,P4-Bis(5'-guanosyl) tetraphosphate; dIDP; dITP; 3'-AMP; Oxamate; Xanthosine; (S)-Ureidoglycine; (R)(-)-Allantoin; (S)-Allantoin; 2',3'-Cyclic AMP; N-Formiminoglycine; 5-Phosphoribosylamine; Aminoimidazole ribotide; Adenosine tetraphosphate; Inosine 5'-tetraphosphate; N6-(1,2-Dicarboxyethyl)-AMP; 5'-Phosphoribosylglycinamide; 5-Amino-4-imidazolecarboxyamide; 5'-Phosphoribosyl-N-formylglycinamide; P1,P4-Bis(5'-xanthosyl) tetraphosphate; Guanosine 3'-diphosphate 5'-triphosphate; 2-(Formamido)-N1-(5'-phosphoribosyl)acetamidine; 1-(5'-Phosphoribosyl)-5-amino-4-imidazolecarboxamide; 1-(5'-Phosphoribosyl)-5-formamido-4-imidazolecarboxamide; 1-(5-Phospho-D-ribosyl)-5-amino-4-imidazolecarboxylate; 1-(5'-Phosphoribosyl)-5-amino-4-(N-succinocarboxamide)-imidazole; 5-Aminoimidazole; Deoxyinosine; Urate-3-ribonucleoside; 5-Ureido-4-imidazole carboxylate; 5-Amino-4-imidazole carboxylate; Acetyl adenylate; Guanosine 3'-phosphate; 2',3'-Cyclic GMP; Imidazolone; 2'-Deoxyinosine 5'-phosphate; P1,P3-Bis(5'-adenosyl) triphosphate; 5'-Benzoylphosphoadenosine; 5'-Butyrylphosphoinosine; 5-Hydroxyisourate; 5-Hydroxy-2-oxo-4-ureido-2,5-dihydro-1H-imidazole-5-carboxylate; 5-Carboxyamino-1-(5-phospho-D-ribosyl)imidazole; N6-Succino-2-amino-2'-deoxyadenylate; dZMP; dZDP; dZTP; 8-Hydroxyadenine; 2,8-Dihydroxyadenine

[Modules complete in this genome]
  Adenine ribonucleotide biosynthesis, IMP => ADP,ATP (M00049)
  Guanine ribonucleotide biosynthesis, IMP => GDP,GTP (M00050)
  Deoxyribonucleotide biosynthesis, ADP/GDP/CDP/UDP => dATP/dGTP/dCTP/dUTP (M00053)
  PRPP biosynthesis, ribose-5P => PRPP (M00005)
  Guanine ribonucleotide degradation, GMP => Urate (M00959)
  Adenine ribonucleotide degradation, AMP => Urate (M00958)

[Related pathways]
  Pentose phosphate pathway; Arginine biosynthesis; Alanine, aspartate and glutamate metabolism; Glycine, serine and threonine metabolism; Histidine metabolism; Glyoxylate and dicarboxylate metabolism; Thiamine metabolism; Riboflavin metabolism; Folate biosynthesis
